L-alanine degradation via transaminase pathway in Schistosoma bovis

Class: Amino-acid degradation. Proteins placed by automatic annotation (unreviewed entries).

Sub-pathway: pyruvate from L-alanine
Step 1 of 1: alanine transaminase (EC 2.6.1.2). Genes: DC041_0005521 (A0A430Q4Q2), DC041_0010838 (A0A430QSD1)
  L-alanine + 2-oxoglutarate = pyruvate + L-glutamate [RHEA:19453]
